Glycine biosynthesis in Erythrobacter neustonensis

Class: Amino-acid biosynthesis. Proteins placed by automatic annotation (unreviewed entries).

Sub-pathway: glycine from L-serine
Step 1 of 1: glycine hydroxymethyltransferase (EC 2.1.2.1). Genes: glyA (A9D12_11795, A0A192D4T4)
  (6R)-5,10-methylene-5,6,7,8-tetrahydrofolate + glycine + H2O = (6S)-5,6,7,8-tetrahydrofolate + L-serine [RHEA:15481]
